Glycolysis in Cellvibrio japonicus Ueda107

Genome GCF_000019225.1 (Gammaproteobacteria); 11 of 18 orthologous groups present.

- Glk, Glucokinase (COG0837; EC 2.7.1.2): CJA_RS07305 (WP_012487126.1, 332 aa)
- Pgi, Glucose-6-phosphate isomerase (COG0166; EC 5.3.1.9): CJA_RS06615 (WP_012486984.1, 554 aa)
- OxdD, Oxalate decarboxylase/archaeal phosphoglucose isomerase (COG2140; EC 5.3.1.9): CJA_RS15705 (WP_012488834.1, 110 aa)
- RbsK, 6-phosphofructokinase, ribokinase family (COG0524; EC 2.7.1.11): CJA_RS00890 (WP_041551859.1, 313 aa), CJA_RS03205 (WP_012486333.1, 333 aa), CJA_RS15725 (WP_012488838.1, 313 aa)
- Fba, Fructose bisphosphate aldolase, class II (COG0191; EC 4.1.2.13): CJA_RS00915 (WP_012485867.1, 359 aa)
- TpiA, Triosephosphate isomerase (COG0149; EC 5.3.1.1): CJA_RS00920 (WP_012485868.1, 256 aa), CJA_RS12905 (WP_012488265.1, 253 aa)
- GapA, Glyceraldehyde-3-phosphate dehydrogenase (COG0057; EC 1.2.1.12): CJA_RS06640 (WP_012486989.1, 335 aa)
- Pgk, 3-phosphoglycerate kinase (COG0126; EC 2.7.2.3): CJA_RS01040 (WP_012485894.1, 390 aa)
- GpmI, Phosphoglycerate mutase, BPG-independent (COG0696; EC 5.4.2.12): CJA_RS17125 (WP_012489128.1, 516 aa)
- Eno, Enolase (COG0148; EC 4.2.1.11): CJA_RS10795 (WP_012487825.1, 429 aa)
- PykF, Pyruvate kinase (COG0469; EC 2.7.1.40): CJA_RS06645 (WP_012486990.1, 481 aa)
Not found in this genome: Hxk (COG5026), PfkA (COG0205), Pfk2 (COG4809), Fba1 (COG3588), FbaB (COG1830), GpmA (COG0588), ApgM (COG3635)
